Organism: Thryothorus ludovicianus. Proteins placed by automatic annotation (unreviewed entries).

Member: aldose 1-epimerase (EC 5.1.3.3). Genes: Galm (THRLUD_R03474, A0A7K7Y2V5)
  alpha-D-glucose = beta-D-glucose [RHEA:10264]
  alpha-D-galactose = beta-D-galactose [RHEA:28675]
Member: hexokinase (EC 2.7.1.1); glucokinase (EC 2.7.1.2). Genes: Hk2_0 (THRLUD_R13841, A0A7K7YFM0)
  D-glucose + ATP = D-glucose 6-phosphate + ADP + H(+) [RHEA:17825]
  a D-hexose + ATP = a D-hexose 6-phosphate + ADP + H(+) [RHEA:22740]
  D-fructose + ATP = D-fructose 6-phosphate + ADP + H(+) [RHEA:16125]
Member: hexokinase (EC 2.7.1.1); glucokinase (EC 2.7.1.2). Genes: Gck (THRLUD_R03525, A0A7K7Y1I7), Hk2_1 (THRLUD_R10364, A0A7K7YXG9)
  D-glucose + ATP = D-glucose 6-phosphate + ADP + H(+) [RHEA:17825]
  a D-hexose + ATP = a D-hexose 6-phosphate + ADP + H(+) [RHEA:22740]
  D-fructose + ATP = D-fructose 6-phosphate + ADP + H(+) [RHEA:16125]
  D-mannose + ATP = D-mannose 6-phosphate + ADP + H(+) [RHEA:11028]

Pathway: hexose metabolism (carbohydrate metabolism) in Thryothorus ludovicianus.
